F775_20715 targets (part 3 of 3)
Aegilops tauschii, PlantRegMap

Method: promoter scan with the factor's binding motif, no further support

Genes with the motif in their promoter, continued:
F775_24880, F775_24881, F775_24884, F775_24890, F775_24895, F775_24897, F775_24899, F775_24903, F775_24905, F775_24910, F775_24931, F775_24934, F775_24948, F775_24955, F775_24962, F775_24967, F775_24969, F775_24975, F775_24977, F775_24978, F775_24995, F775_24999, F775_25009, F775_25020, F775_25027,
F775_25031, F775_25037, F775_25043, F775_25060, F775_25071, F775_25077, F775_25085, F775_25093, F775_25094, F775_25096, F775_25099, F775_25101, F775_25103, F775_25109, F775_25110, F775_25112, F775_25117, F775_25118, F775_25143, F775_25144, F775_25160, F775_25161, F775_25163, F775_25172, F775_25176,
F775_25181, F775_25184, F775_25189, F775_25191, F775_25202, F775_25211, F775_25213, F775_25215, F775_25219, F775_25233, F775_25239, F775_25252, F775_25257, F775_25268, F775_25277, F775_25290, F775_25299, F775_25300, F775_25305, F775_25310, F775_25313, F775_25327, F775_25333, F775_25334, F775_25343,
F775_25355, F775_25358, F775_25370, F775_25386, F775_25407, F775_25415, F775_25420, F775_25427, F775_25430, F775_25438, F775_25445, F775_25469, F775_25471, F775_25494, F775_25495, F775_25508, F775_25509, F775_25516, F775_25524, F775_25545, F775_25560, F775_25573, F775_25579, F775_25585, F775_25592,
F775_25599, F775_25600, F775_25604, F775_25612, F775_25617, F775_25620, F775_25623, F775_25628, F775_25630, F775_25644, F775_25645, F775_25661, F775_25663, F775_25673, F775_25679, F775_25684, F775_25695, F775_25696, F775_25706, F775_25716, F775_25717, F775_25727, F775_25730, F775_25749, F775_25752,
F775_25757, F775_25758, F775_25759, F775_25760, F775_25781, F775_25784, F775_25789, F775_25803, F775_25804, F775_25805, F775_25806, F775_25811, F775_25819, F775_25827, F775_25854, F775_25855, F775_25859, F775_25870, F775_25871, F775_25879, F775_25899, F775_25906, F775_25912, F775_25923, F775_25927,
F775_25938, F775_25942, F775_25947, F775_25949, F775_25956, F775_25959, F775_25961, F775_25969, F775_25970, F775_25975, F775_25977, F775_25984, F775_25988, F775_26003, F775_26005, F775_26006, F775_26008, F775_26011, F775_26014, F775_26018, F775_26021, F775_26025, F775_26026, F775_26035, F775_26037,
F775_26045, F775_26048, F775_26053, F775_26058, F775_26060, F775_26063, F775_26066, F775_26071, F775_26081, F775_26085, F775_26087, F775_26088, F775_26090, F775_26095, F775_26097, F775_26102, F775_26110, F775_26113, F775_26115, F775_26116, F775_26119, F775_26120, F775_26123, F775_26124, F775_26127,
F775_26137, F775_26139, F775_26140, F775_26142, F775_26144, F775_26148, F775_26151, F775_26158, F775_26159, F775_26160, F775_26162, F775_26165, F775_26167, F775_26170, F775_26171, F775_26172, F775_26173, F775_26175, F775_26176, F775_26181, F775_26183, F775_26191, F775_26192, F775_26198, F775_26206,
F775_26210, F775_26211, F775_26216, F775_26217, F775_26219, F775_26226, F775_26235, F775_26239, F775_26243, F775_26246, F775_26252, F775_26255, F775_26256, F775_26262, F775_26268, F775_26270, F775_26275, F775_26276, F775_26277, F775_26279, F775_26282, F775_26299, F775_26301, F775_26303, F775_26306,
F775_26310, F775_26318, F775_26320, F775_26322, F775_26323, F775_26329, F775_26336, F775_26338, F775_26341, F775_26347, F775_26356, F775_26358, F775_26368, F775_26382, F775_26385, F775_26393, F775_26399, F775_26401, F775_26402, F775_26405, F775_26407, F775_26408, F775_26410, F775_26421, F775_26422,
F775_26435, F775_26438, F775_26445, F775_26449, F775_26456, F775_26464, F775_26471, F775_26474, F775_26475, F775_26486, F775_26491, F775_26495, F775_26501, F775_26503, F775_26508, F775_26511, F775_26512, F775_26514, F775_26515, F775_26518, F775_26528, F775_26534, F775_26538, F775_26539, F775_26547,
F775_26548, F775_26552, F775_26555, F775_26571, F775_26584, F775_26591, F775_26595, F775_26597, F775_26602, F775_26604, F775_26606, F775_26612, F775_26615, F775_26618, F775_26622, F775_26624, F775_26635, F775_26642, F775_26644, F775_26645, F775_26654, F775_26656, F775_26657, F775_26658, F775_26665,
F775_26672, F775_26677, F775_26682, F775_26688, F775_26690, F775_26707, F775_26709, F775_26710, F775_26724, F775_26726, F775_26731, F775_26736, F775_26742, F775_26745, F775_26747, F775_26750, F775_26755, F775_26761, F775_26762, F775_26763, F775_26767, F775_26773, F775_26781, F775_26796, F775_26798,
F775_26802, F775_26805, F775_26817, F775_26821, F775_26824, F775_26829, F775_26830, F775_26838, F775_26839, F775_26841, F775_26842, F775_26846, F775_26849, F775_26867, F775_26876, F775_26888, F775_26890, F775_26904, F775_26912, F775_26914, F775_26918, F775_26921, F775_26924, F775_26929, F775_26934,
F775_26937, F775_26939, F775_26942, F775_26950, F775_26962, F775_26979, F775_26981, F775_26986, F775_26988, F775_27000, F775_27001, F775_27012, F775_27021, F775_27025, F775_27028, F775_27029, F775_27032, F775_27045, F775_27046, F775_27048, F775_27050, F775_27051, F775_27064, F775_27078, F775_27086,
F775_27089, F775_27091, F775_27094, F775_27096, F775_27097, F775_27098, F775_27102, F775_27105, F775_27111, F775_27124, F775_27127, F775_27131, F775_27134, F775_27137, F775_27138, F775_27141, F775_27144, F775_27145, F775_27147, F775_27149, F775_27157, F775_27179, F775_27185, F775_27191, F775_27200,
F775_27207, F775_27212, F775_27214, F775_27216, F775_27221, F775_27223, F775_27226, F775_27235, F775_27236, F775_27241, F775_27250, F775_27254, F775_27259, F775_27269, F775_27279, F775_27284, F775_27287, F775_27310, F775_27314, F775_27329, F775_27330, F775_27335, F775_27336, F775_27341, F775_27344,
F775_27348, F775_27357, F775_27358, F775_27367, F775_27368, F775_27371, F775_27372, F775_27373, F775_27383, F775_27384, F775_27402, F775_27403, F775_27405, F775_27412, F775_27413, F775_27414, F775_27418, F775_27420, F775_27421, F775_27426, F775_27439, F775_27442, F775_27443, F775_27452, F775_27459,
F775_27463, F775_27466, F775_27467, F775_27468, F775_27479, F775_27482, F775_27485, F775_27490, F775_27499, F775_27502, F775_27506, F775_27513, F775_27517, F775_27525, F775_27526, F775_27529, F775_27532, F775_27534, F775_27537, F775_27539, F775_27552, F775_27556, F775_27559, F775_27560, F775_27561,
F775_27564, F775_27565, F775_27567, F775_27570, F775_27572, F775_27580, F775_27587, F775_27592, F775_27596, F775_27603, F775_27607, F775_27608, F775_27611, F775_27623, F775_27627, F775_27629, F775_27633, F775_27635, F775_27639, F775_27641, F775_27643, F775_27645, F775_27648, F775_27660, F775_27661,
F775_27671, F775_27673, F775_27677, F775_27678, F775_27688, F775_27693, F775_27696, F775_27703, F775_27717, F775_27718, F775_27722, F775_27723, F775_27724, F775_27726, F775_27733, F775_27735, F775_27745, F775_27747, F775_27748, F775_27749, F775_27753, F775_27760, F775_27761, F775_27764, F775_27769,
F775_27775, F775_27778, F775_27782, F775_27785, F775_27789, F775_27800, F775_27809, F775_27814, F775_27817, F775_27819, F775_27831, F775_27841, F775_27855, F775_27856, F775_27860, F775_27864, F775_27870, F775_27877, F775_27878, F775_27879, F775_27887, F775_27889, F775_27890, F775_27893, F775_27898,
F775_27899, F775_27901, F775_27903, F775_27911, F775_27912, F775_27918, F775_27920, F775_27926, F775_27938, F775_27940, F775_27952, F775_27955, F775_27969, F775_27973, F775_27974, F775_27982, F775_27986, F775_27991, F775_27992, F775_27999, F775_28000, F775_28001, F775_28002, F775_28011, F775_28024,
F775_28025, F775_28037, F775_28038, F775_28057, F775_28060, F775_28075, F775_28076, F775_28077, F775_28078, F775_28093, F775_28094, F775_28103, F775_28104, F775_28107, F775_28109, F775_28112, F775_28117, F775_28121, F775_28122, F775_28123, F775_28128, F775_28132, F775_28133, F775_28136, F775_28140,
F775_28141, F775_28142, F775_28143, F775_28144, F775_28152, F775_28161, F775_28164, F775_28166, F775_28174, F775_28176, F775_28177, F775_28180, F775_28181, F775_28184, F775_28192, F775_28196, F775_28199, F775_28201, F775_28209, F775_28215, F775_28218, F775_28220, F775_28222, F775_28225, F775_28226,
F775_28227, F775_28230, F775_28232, F775_28234, F775_28238, F775_28261, F775_28262, F775_28263, F775_28264, F775_28269, F775_28270, F775_28271, F775_28300, F775_28312, F775_28316, F775_28318, F775_28319, F775_28333, F775_28337, F775_28340, F775_28347, F775_28349, F775_28362, F775_28374, F775_28376,
F775_28392, F775_28394, F775_28397, F775_28409, F775_28410, F775_28411, F775_28412, F775_28416, F775_28423, F775_28426, F775_28433, F775_28435, F775_28450, F775_28458, F775_28462, F775_28474, F775_28478, F775_28480, F775_28486, F775_28490, F775_28492, F775_28495, F775_28502, F775_28505, F775_28510,
F775_28512, F775_28517, F775_28518, F775_28522, F775_28528, F775_28532, F775_28533, F775_28547, F775_28548, F775_28561, F775_28563, F775_28565, F775_28566, F775_28567, F775_28568, F775_28569, F775_28571, F775_28577, F775_28579, F775_28582, F775_28588, F775_28591, F775_28607, F775_28617, F775_28625,
F775_28627, F775_28635, F775_28638, F775_28639, F775_28647, F775_28649, F775_28650, F775_28652, F775_28656, F775_28658, F775_28661, F775_28666, F775_28667, F775_28688, F775_28696, F775_28699, F775_28704, F775_28712, F775_28713, F775_28720, F775_28730, F775_28732, F775_28733, F775_28735, F775_28745,
F775_28746, F775_28757, F775_28759, F775_28762, F775_28766, F775_28767, F775_28772, F775_28777, F775_28787, F775_28789, F775_28800, F775_28802, F775_28804, F775_28807, F775_28809, F775_28811, F775_28823, F775_28825, F775_28828, F775_28829, F775_28832, F775_28836, F775_28839, F775_28846, F775_28855,
F775_28859, F775_28862, F775_28881, F775_28884, F775_28889, F775_28891, F775_28892, F775_28895, F775_28898, F775_28900, F775_28904, F775_28906, F775_28908, F775_28910, F775_28920, F775_28923, F775_28927, F775_28933, F775_28949, F775_28950, F775_28958, F775_28959, F775_28976, F775_28977, F775_28979,
F775_28980, F775_28984, F775_28998, F775_29006, F775_29007, F775_29026, F775_29034, F775_29035, F775_29036, F775_29039, F775_29041, F775_29044, F775_29045, F775_29054, F775_29055, F775_29056, F775_29064, F775_29066, F775_29067, F775_29068, F775_29069, F775_29070, F775_29078, F775_29084, F775_29095,
F775_29103, F775_29106, F775_29109, F775_29110, F775_29111, F775_29112, F775_29115, F775_29116, F775_29121, F775_29124, F775_29136, F775_29137, F775_29138, F775_29140, F775_29144, F775_29146, F775_29151, F775_29154, F775_29157, F775_29159, F775_29160, F775_29164, F775_29168, F775_29175, F775_29179,
F775_29183, F775_29203, F775_29209, F775_29216, F775_29220, F775_29224, F775_29225, F775_29227, F775_29232, F775_29243, F775_29248, F775_29252, F775_29256, F775_29257, F775_29261, F775_29262, F775_29263, F775_29267, F775_29272, F775_29274, F775_29281, F775_29283, F775_29285, F775_29291, F775_29296,
F775_29297, F775_29298, F775_29300, F775_29303, F775_29309, F775_29319, F775_29320, F775_29322, F775_29324, F775_29325, F775_29327, F775_29329, F775_29335, F775_29338, F775_29343, F775_29347, F775_29349, F775_29350, F775_29354, F775_29355, F775_29361, F775_29362, F775_29369, F775_29386, F775_29388,
F775_29394, F775_29397, F775_29404, F775_29418, F775_29442, F775_29443, F775_29447, F775_29453, F775_29462, F775_29465, F775_29471, F775_29476, F775_29477, F775_29482, F775_29483, F775_29486, F775_29487, F775_29499, F775_29500, F775_29504, F775_29506, F775_29507, F775_29509, F775_29512, F775_29520,
F775_29528, F775_29531, F775_29537, F775_29540, F775_29547, F775_29549, F775_29550, F775_29553, F775_29555, F775_29565, F775_29567, F775_29578, F775_29582, F775_29587, F775_29594, F775_29614, F775_29620, F775_29626, F775_29632, F775_29634, F775_29641, F775_29643, F775_29649, F775_29657, F775_29664,
F775_29668, F775_29669, F775_29674, F775_29677, F775_29678, F775_29680, F775_29684, F775_29688, F775_29689, F775_29702, F775_29722, F775_29730, F775_29731, F775_29742, F775_29746, F775_29747, F775_29750, F775_29751, F775_29758, F775_29759, F775_29761, F775_29762, F775_29766, F775_29767, F775_29768,
F775_29788, F775_29789, F775_29794, F775_29795, F775_29803, F775_29806, F775_29813, F775_29816, F775_29823, F775_29841, F775_29842, F775_29849, F775_29851, F775_29856, F775_29858, F775_29868, F775_29869, F775_29875, F775_29876, F775_29877, F775_29880, F775_29887, F775_29888, F775_29890, F775_29898,
F775_29899, F775_29903, F775_29904, F775_29905, F775_29909, F775_29912, F775_29923, F775_29929, F775_29930, F775_29933, F775_29934, F775_29935, F775_29940, F775_29941, F775_29949, F775_29950, F775_29952, F775_29954, F775_29957, F775_29968, F775_29975, F775_29978, F775_29986, F775_29990, F775_29991,
F775_29992, F775_29993, F775_29996, F775_30011, F775_30015, F775_30016, F775_30021, F775_30032, F775_30037, F775_30041, F775_30055, F775_30058, F775_30062, F775_30066, F775_30077, F775_30080, F775_30082, F775_30086, F775_30087, F775_30094, F775_30095, F775_30102, F775_30105, F775_30106, F775_30109,
F775_30117, F775_30126, F775_30128, F775_30137, F775_30140, F775_30142, F775_30151, F775_30157, F775_30164, F775_30177, F775_30179, F775_30181, F775_30188, F775_30191, F775_30195, F775_30197, F775_30198, F775_30200, F775_30201, F775_30210, F775_30214, F775_30217, F775_30221, F775_30235, F775_30236,
F775_30240, F775_30244, F775_30248, F775_30257, F775_30263, F775_30268, F775_30269, F775_30272, F775_30273, F775_30283, F775_30286, F775_30287, F775_30290, F775_30293, F775_30310, F775_30311, F775_30313, F775_30316, F775_30320, F775_30326, F775_30336, F775_30341, F775_30348, F775_30355, F775_30357,
F775_30360, F775_30366, F775_30367, F775_30369, F775_30370, F775_30374, F775_30383, F775_30388, F775_30390, F775_30396, F775_30399, F775_30409, F775_30410, F775_30414, F775_30415, F775_30417, F775_30419, F775_30427, F775_30437, F775_30451, F775_30456, F775_30460, F775_30461, F775_30463, F775_30464,
F775_30465, F775_30469, F775_30471, F775_30472, F775_30480, F775_30481, F775_30483, F775_30493, F775_30501, F775_30518, F775_30520, F775_30526, F775_30529, F775_30531, F775_30550, F775_30558, F775_30562, F775_30563, F775_30566, F775_30573, F775_30578, F775_30579, F775_30592, F775_30596, F775_30600,
F775_30603, F775_30604, F775_30605, F775_30606, F775_30617, F775_30620, F775_30627, F775_30628, F775_30633, F775_30640, F775_30646, F775_30656, F775_30657, F775_30667, F775_30668, F775_30670, F775_30674, F775_30682, F775_30684, F775_30686, F775_30689, F775_30699, F775_30700, F775_30703, F775_30705,
F775_30709, F775_30711, F775_30720, F775_30722, F775_30724, F775_30728, F775_30732, F775_30733, F775_30741, F775_30749, F775_30755, F775_30757, F775_30760, F775_30763, F775_30765, F775_30771, F775_30776, F775_30777, F775_30781, F775_30788, F775_30790, F775_30791, F775_30794, F775_30800, F775_30804,
F775_30817, F775_30819, F775_30825, F775_30831, F775_30833, F775_30835, F775_30837, F775_30839, F775_30841, F775_30843, F775_30844, F775_30848, F775_30856, F775_30862, F775_30864, F775_30867, F775_30869, F775_30870, F775_30873, F775_30874, F775_30875, F775_30883, F775_30886, F775_30887, F775_30888,
F775_30892, F775_30911, F775_30913, F775_30914, F775_30919, F775_30925, F775_30930, F775_30933, F775_30934, F775_30939, F775_30943, F775_30948, F775_30951, F775_30952, F775_30960, F775_30962, F775_30964, F775_30965, F775_30967, F775_30968, F775_30970, F775_30971, F775_30972, F775_30979, F775_30988,
F775_30990, F775_30997, F775_30999, F775_31000, F775_31009, F775_31011, F775_31019, F775_31021, F775_31022, F775_31023, F775_31030, F775_31036, F775_31040, F775_31041, F775_31047, F775_31049, F775_31052, F775_31053, F775_31061, F775_31074, F775_31083, F775_31084, F775_31097, F775_31098, F775_31099,
F775_31103, F775_31104, F775_31106, F775_31111, F775_31130, F775_31136, F775_31139, F775_31143, F775_31145, F775_31168, F775_31171, F775_31173, F775_31174, F775_31181, F775_31188, F775_31189, F775_31194, F775_31197, F775_31220, F775_31224, F775_31227, F775_31229, F775_31236, F775_31239, F775_31241,
F775_31242, F775_31244, F775_31246, F775_31247, F775_31248, F775_31250, F775_31261, F775_31266, F775_31275, F775_31293, F775_31295, F775_31296, F775_31297, F775_31300, F775_31304, F775_31311, F775_31312, F775_31318, F775_31326, F775_31327, F775_31328, F775_31331, F775_31342, F775_31358, F775_31360,
F775_31364, F775_31370, F775_31373, F775_31382, F775_31383, F775_31387, F775_31389, F775_31390, F775_31399, F775_31405, F775_31408, F775_31411, F775_31421, F775_31425, F775_31431, F775_31432, F775_31439, F775_31441, F775_31448, F775_31457, F775_31460, F775_31469, F775_31474, F775_31476, F775_31480,
F775_31481, F775_31486, F775_31491, F775_31493, F775_31500, F775_31506, F775_31512, F775_31519, F775_31526, F775_31527, F775_31532, F775_31539, F775_31543, F775_31548, F775_31549, F775_31551, F775_31554, F775_31558, F775_31563, F775_31567, F775_31569, F775_31570, F775_31574, F775_31575, F775_31579,
F775_31597, F775_31612, F775_31618, F775_31622, F775_31623, F775_31624, F775_31625, F775_31629, F775_31631, F775_31635, F775_31643, F775_31644, F775_31645, F775_31654, F775_31660, F775_31670, F775_31673, F775_31674, F775_31677, F775_31688, F775_31693, F775_31695, F775_31697, F775_31701, F775_31704,
F775_31714, F775_31719, F775_31722, F775_31724, F775_31725, F775_31727, F775_31735, F775_31742, F775_31743, F775_31747, F775_31748, F775_31763, F775_31765, F775_31767, F775_31772, F775_31774, F775_31776, F775_31779, F775_31782, F775_31787, F775_31791, F775_31793, F775_31796, F775_31812, F775_31813,
F775_31815, F775_31816, F775_31831, F775_31832, F775_31837, F775_31843, F775_31846, F775_31852, F775_31853, F775_31859, F775_31862, F775_31864, F775_31868, F775_31871, F775_31874, F775_31879, F775_31880, F775_31891, F775_31893, F775_31896, F775_31897, F775_31899, F775_31901, F775_31902, F775_31910,
F775_31922, F775_31923, F775_31924, F775_31925, F775_31936, F775_31937, F775_31940, F775_31941, F775_31953, F775_31959, F775_31964, F775_31970, F775_31973, F775_31974, F775_31979, F775_31991, F775_31993, F775_31997, F775_31999, F775_32001, F775_32003, F775_32006, F775_32008, F775_32009, F775_32016,
F775_32022, F775_32023, F775_32036, F775_32041, F775_32043, F775_32044, F775_32047, F775_32049, F775_32056, F775_32058, F775_32062, F775_32067, F775_32068, F775_32070, F775_32072, F775_32083, F775_32084, F775_32085, F775_32093, F775_32102, F775_32109, F775_32110, F775_32111, F775_32113, F775_32114,
F775_32115, F775_32119, F775_32123, F775_32128, F775_32129, F775_32133, F775_32137, F775_32140, F775_32152, F775_32162, F775_32165, F775_32167, F775_32173, F775_32180, F775_32185, F775_32194, F775_32195, F775_32200, F775_32201, F775_32210, F775_32212, F775_32221, F775_32223, F775_32228, F775_32231,
F775_32237, F775_32240, F775_32245, F775_32246, F775_32248, F775_32264, F775_32265, F775_32269, F775_32270, F775_32281, F775_32282, F775_32285, F775_32291, F775_32292, F775_32293, F775_32300, F775_32307, F775_32312, F775_32315, F775_32318, F775_32324, F775_32326, F775_32334, F775_32340, F775_32346,
F775_32350, F775_32351, F775_32352, F775_32355, F775_32359, F775_32362, F775_32364, F775_32367, F775_32371, F775_32373, F775_32379, F775_32382, F775_32383, F775_32385, F775_32394, F775_32399, F775_32403, F775_32406, F775_32408, F775_32410, F775_32414, F775_32419, F775_32420, F775_32426, F775_32429,
F775_32431, F775_32439, F775_32442, F775_32446, F775_32447, F775_32461, F775_32462, F775_32469, F775_32489, F775_32492, F775_32505, F775_32511, F775_32512, F775_32515, F775_32516, F775_32519, F775_32521, F775_32524, F775_32529, F775_32530, F775_32535, F775_32539, F775_32545, F775_32546, F775_32555,
F775_32557, F775_32566, F775_32568, F775_32572, F775_32575, F775_32577, F775_32579, F775_32581, F775_32584, F775_32585, F775_32586, F775_32589, F775_32591, F775_32599, F775_32607, F775_32608, F775_32609, F775_32611, F775_32616, F775_32617, F775_32637, F775_32644, F775_32645, F775_32649, F775_32650,
F775_32651, F775_32652, F775_32660, F775_32664, F775_32666, F775_32668, F775_32672, F775_32678, F775_32693, F775_32695, F775_32699, F775_32703, F775_32709, F775_32710, F775_32712, F775_32715, F775_32716, F775_32726, F775_32727, F775_32730, F775_32735, F775_32739, F775_32746, F775_32747, F775_32750,
F775_32752, F775_32754, F775_32755, F775_32756, F775_32757, F775_32758, F775_32770, F775_32771, F775_32777, F775_32794, F775_32801, F775_32802, F775_32804, F775_32805, F775_32812, F775_32814, F775_32816, F775_32819, F775_32823, F775_32836, F775_32841, F775_32842, F775_32843, F775_32853, F775_32854,
F775_32855, F775_32869, F775_32870, F775_32871, F775_32877, F775_32880, F775_32885, F775_32886, F775_32904, F775_32913, F775_32926, F775_32928, F775_32929, F775_32939, F775_32940, F775_32941, F775_32942, F775_32947, F775_32955, F775_32958, F775_32959, F775_32962, F775_32969, F775_32974, F775_32977,
F775_32980, F775_32981, F775_32997, F775_33004, F775_33017, F775_33049, F775_33054, F775_33079, F775_33088, F775_33090, F775_33095, F775_33111, F775_33139, F775_33142, F775_33144, F775_33146, F775_33150, F775_33156, F775_33162, F775_33163, F775_33172, F775_33177, F775_33190, F775_33193, F775_33198,
F775_33205, F775_33215, F775_33227, F775_33238, F775_33245, F775_33246, F775_33255, F775_33256, F775_33271, F775_33280, F775_33283, F775_33293, F775_33299, F775_42257, F775_42267, F775_42273, F775_42279, F775_42281, F775_42290, F775_42293, F775_42296, F775_42305, F775_42310, F775_42338, F775_42344,
F775_42346, F775_42355, F775_42364, F775_42369, F775_42371, F775_42384, F775_42393, F775_42396, F775_42397, F775_42399, F775_42403, F775_42408, F775_42411, F775_42419, F775_42421, F775_42433, F775_42435, F775_42447, F775_42450, F775_42453, F775_42458, F775_42476, F775_42479, F775_42491, F775_42501,
F775_42503, F775_42511, F775_42522, F775_42524, F775_42525, F775_42528, F775_42537, F775_42539, F775_42540, F775_42547, F775_42548, F775_42556, F775_42560, F775_42561, F775_42576, F775_42583, F775_42601, F775_42616, F775_42620, F775_42621, F775_42622, F775_42628, F775_42643, F775_42648, F775_42649,
F775_42662, F775_42663, F775_42665, F775_42670, F775_42671, F775_42674, F775_42675, F775_42679, F775_42691, F775_42694, F775_42709, F775_42711, F775_42716, F775_42720, F775_42731, F775_42733, F775_42735, F775_42742, F775_42743, F775_42748, F775_42754, F775_42769, F775_42790, F775_42791, F775_42810,
F775_42818, F775_42820, F775_42823, F775_42829, F775_42833, F775_42839, F775_42842, F775_42843, F775_42845, F775_42846, F775_42852, F775_42855, F775_42860, F775_42862, F775_42863, F775_42866, F775_42873, F775_42875, F775_42876, F775_42882, F775_42883, F775_42886, F775_42890, F775_42892, F775_42905,
F775_42914, F775_42917, F775_42924, F775_42933, F775_42935, F775_42940, F775_42943, F775_42944, F775_42953, F775_42962, F775_42970, F775_42971, F775_42976, F775_42984, F775_42985, F775_42986, F775_42991, F775_42997, F775_42999, F775_43003, F775_43004, F775_43008, F775_43013, F775_43019, F775_43024,
F775_43027, F775_43033, F775_43038, F775_43041, F775_43047, F775_43053, F775_43054, F775_43055, F775_43069, F775_43071, F775_43075, F775_43076, F775_43090, F775_43095, F775_43110, F775_43111, F775_43122, F775_43131, F775_43136, F775_43140, F775_43143, F775_43153, F775_43154, F775_43158, F775_43159,
F775_43160, F775_43161, F775_43174, F775_43175, F775_43177, F775_43180, F775_43181, F775_43189, F775_43196, F775_43206, F775_43209, F775_43217, F775_43218, F775_43222, F775_43231, F775_43234, F775_43238, F775_43255, F775_43264, F775_43266, F775_43267, F775_43272, F775_43276, F775_43292, F775_43296,
F775_43298, F775_43309, F775_43323, F775_43328, F775_43343, F775_43350, F775_43354, F775_43355, F775_43362, F775_43363, F775_43369, F775_43375, F775_43384, F775_43387, F775_43419, F775_43420, F775_43435, F775_43438, F775_43443, F775_43444, F775_43445, F775_43449, F775_43455, F775_43459, F775_43467,
F775_43470, F775_43478, F775_43479, F775_43482, F775_43491, F775_43527, F775_43532, F775_43535, F775_43552, F775_43561, F775_43589, F775_43595, F775_43597, F775_43599, F775_43600, F775_43610, F775_43611, F775_43615, F775_43621, F775_43623, F775_43626, F775_43642, F775_43646, F775_43647, F775_43650,
F775_43651, F775_43655, F775_43659, F775_43662, F775_43666, F775_43669, F775_43672, F775_43676, F775_43677, F775_43681, F775_43683, F775_43686, F775_43688, F775_43701, F775_43709, F775_43710, F775_43720, F775_43731, F775_43736, F775_43740, F775_43743, F775_43748, F775_43752, F775_43758, F775_43762,
F775_43765, F775_43766, F775_43767, F775_43769, F775_43774, F775_43776, F775_43783, F775_43794, F775_43803, F775_43817, F775_43820, F775_43822, F775_43855, F775_43857, F775_43859, F775_43865, F775_43866, F775_43868, F775_43872, F775_43881, F775_43896, F775_43903, F775_43904, F775_43906, F775_43921,
F775_43927, F775_43932, F775_43942, F775_43954, F775_43956, F775_43963, F775_43967, F775_43968, F775_43970, F775_43985, F775_43990, F775_43991, F775_43997, F775_44006, F775_44015, F775_44019, F775_44020, F775_44021, F775_44024, F775_44025, F775_44028, F775_44032, F775_44038, F775_44048, F775_44052,
F775_44055, F775_44056, F775_44060, F775_44064, F775_44069, F775_44078, F775_44079, F775_44102, F775_44103, F775_52051, F775_52052, F775_52054, F775_52057, F775_52061, F775_52068, F775_52071, F775_52075, F775_52079, F775_52083, F775_52088, F775_52093, F775_52095, F775_52101, F775_52106, F775_52107,
F775_52111, F775_52112, F775_52119, F775_52122, F775_52133, F775_52139, F775_52156, F775_52159, F775_52160, F775_52164, F775_52165, F775_52167, F775_52187, F775_52194, F775_52199, F775_52201, F775_52205, F775_52213, F775_52216, F775_52218, F775_52224, F775_52230, F775_52232, F775_52238, F775_52241,
F775_52245, F775_52256, F775_52258, F775_52259, F775_52263, F775_52264, F775_52265, F775_52266, F775_52270, F775_52274, F775_52275, F775_52277, F775_52283, F775_52289, F775_52294, F775_52300, F775_52301, F775_52303, F775_52307, F775_52308, F775_52317, F775_52324, F775_52329, F775_52330, F775_52353,
F775_52360, F775_52364, F775_52368, F775_52370, F775_52376, F775_52377, F775_52383, F775_52398, F775_52404, F775_52410, F775_52413, F775_52416, F775_52417, F775_52418, F775_52423, F775_52432, F775_52436, F775_52440, F775_52446, F775_52450, F775_52459, F775_52462, F775_52463, F775_52466, F775_52469,
F775_52470, F775_52478, F775_52479, F775_52484, F775_52486, F775_52490, F775_52491, F775_52492, F775_52495, F775_52502, F775_52504, F775_52515, F775_52516, F775_52517, F775_52518, F775_52528, F775_52530, F775_52531, F775_52538, F775_52540, F775_52570, F775_52576, F775_52577, F775_52580, F775_52589,
F775_52596, F775_52601, F775_52602, F775_52612, F775_52616, F775_52621, F775_52623, F775_52638, F775_52640, F775_52642, F775_52648, F775_52650, F775_52651, F775_52652, F775_52661, F775_52664, F775_52668, F775_52670, F775_52673, F775_52680, F775_52681, F775_52682, F775_52692, F775_52693, F775_52694,
F775_52696, F775_52700, F775_52703, F775_52710, F775_52719, F775_52721, F775_52724, F775_52727
